Protein export - Variovorax xiamenensis
KEGG pathway vaw03060
Organism: Variovorax xiamenensis (Prokaryotes > Bacteria > Betaproteobacteria > Variovorax)
Genes are placed on KEGG's reference pathway by orthology. The organism may not use every step.
Only part of this genome's gene assignments is listed here.
Class: Genetic Information Processing > Folding, sorting and degradation

[Genes]
  ffs (SFB74_14560): signal recognition particle 4.5S RNA [K01983]
  secA (SFB74_26440): preprotein translocase subunit SecA [K03070; EC 7.4.2.8]
  secB (SFB74_26060): preprotein translocase subunit SecB [K03071]
  secE (SFB74_03925): preprotein translocase subunit SecE [K03073]
  secF (SFB74_31990): preprotein translocase subunit SecF [K03074]
  secG (SFB74_12035): preprotein translocase subunit SecG [K03075]
  secY (SFB74_31570): preprotein translocase subunit SecY [K03076]
  lepB (SFB74_08690): signal peptidase I [K03100; EC 3.4.21.89]
  lspA (SFB74_07790): signal peptidase II [K03101; EC 3.4.23.36]
  ffh (SFB74_05590): signal recognition particle subunit SRP54 [K03106; EC 3.6.5.4]
  ftsY (SFB74_27650): fused signal recognition particle receptor [K03110]
  tatA (SFB74_07155): sec-independent protein translocase protein TatA [K03116]
  tatB (SFB74_07160): sec-independent protein translocase protein TatB [K03117]
  tatC (SFB74_07165): sec-independent protein translocase protein TatC [K03118]
  yajC (SFB74_32000): preprotein translocase subunit YajC [K03210]
  yidC (SFB74_33190): YidC/Oxa1 family membrane protein insertase [K03217]
